Organism: Pomacea canaliculata. Proteins placed by automatic annotation (unreviewed entries).

Sub-pathway: malonyl-CoA from acetyl-CoA
Step 1 of 1: biotin carboxylase (EC 6.3.4.14); acetyl-CoA carboxylase (EC 6.4.1.2). Genes: C0Q70_10704 (A0A2T7P3W9)
  N(6)-biotinyl-L-lysyl-[protein] + hydrogencarbonate + ATP = N(6)-carboxybiotinyl-L-lysyl-[protein] + ADP + phosphate + H(+) [RHEA:13501]
  hydrogencarbonate + acetyl-CoA + ATP = malonyl-CoA + ADP + phosphate + H(+) [RHEA:11308]

Pathway: malonyl-CoA biosynthesis (lipid metabolism) in Pomacea canaliculata.
